# Citrate cycle (TCA cycle) - Williamsia herbipolensis
KEGG pathway whr00020
Organism: Williamsia herbipolensis (Prokaryotes > Bacteria > Actinomycetota > Williamsia)
Genes are placed on KEGG's reference pathway by orthology. The organism may not use every step.
Class: Metabolism > Carbohydrate metabolism

[Citrate cycle (TCA cycle, Krebs cycle) (module M00009, complete in this genome)]
1) Acetyl-CoA + Oxaloacetate <=> Citrate. Citrate + CoA <=> Acetyl-CoA + H2O + Oxaloacetate (R00351, EC 2.3.3.1). Catalysed by citrate synthase: OG579_18640, OG579_18720, OG579_07940, OG579_07945.
2) Citrate <=> Isocitrate. Citrate <=> cis-Aconitate + H2O (R01325, EC 4.2.1.3). Catalysed by aconitate hydratase: OG579_02115. Then: Isocitrate <=> cis-Aconitate + H2O (R01900, EC 4.2.1.3). Catalysed by aconitate hydratase: OG579_02115. Alternatively: Citrate <=> Isocitrate (R01324, EC 4.2.1.3). Catalysed by aconitate hydratase: OG579_02115.
3) Isocitrate => 2-Oxoglutarate. Isocitrate + NADP+ <=> Oxalosuccinate + NADPH + H+ (R01899, EC 1.1.1.42). Catalysed by isocitrate dehydrogenase: OG579_18310. Then: Oxalosuccinate <=> 2-Oxoglutarate + CO2 (R00268, EC 1.1.1.42). Catalysed by isocitrate dehydrogenase: OG579_18310. Alternatively: Isocitrate + NADP+ <=> 2-Oxoglutarate + CO2 + NADPH + H+ (R00267, EC 1.1.1.42). Catalysed by isocitrate dehydrogenase: OG579_18310.
4) 2-Oxoglutarate + Enzyme N6-(lipoyl)lysine => [Dihydrolipoyllysine-residue succinyltransferase] S-succinyldihydrolipoyllysine. 2-Oxoglutarate + Thiamin diphosphate <=> 3-Carboxy-1-hydroxypropyl-ThPP + CO2 (R00621, EC 1.2.4.2). Catalysed by multifunctional 2-oxoglutarate metabolism enzyme: OG579_21725. Then: 3-Carboxy-1-hydroxypropyl-ThPP + Enzyme N6-(lipoyl)lysine <=> [Dihydrolipoyllysine-residue succinyltransferase] S-succinyldihydrolipoyllysine + Thiamin diphosphate (R03316, EC 1.2.4.2). Catalysed by multifunctional 2-oxoglutarate metabolism enzyme: OG579_21725. Alternatively: 2-Oxoglutarate + Enzyme N6-(lipoyl)lysine <=> [Dihydrolipoyllysine-residue succinyltransferase] S-succinyldihydrolipoyllysine + CO2 (R01700, EC 1.2.4.2). Catalysed by multifunctional 2-oxoglutarate metabolism enzyme: OG579_21725.
5) [Dihydrolipoyllysine-residue succinyltransferase] S-succinyldihydrolipoyllysine <=> Succinyl-CoA + Enzyme N6-(dihydrolipoyl)lysine. Succinyl-CoA + Enzyme N6-(dihydrolipoyl)lysine <=> CoA + [Dihydrolipoyllysine-residue succinyltransferase] S-succinyldihydrolipoyllysine (R02570, EC 2.3.1.61). Catalysed by multifunctional 2-oxoglutarate metabolism enzyme: OG579_21725.
6) Enzyme N6-(dihydrolipoyl)lysine <=> Enzyme N6-(lipoyl)lysine. Enzyme N6-(dihydrolipoyl)lysine + NAD+ <=> Enzyme N6-(lipoyl)lysine + NADH + H+ (R07618, EC 1.8.1.4). Catalysed by dihydrolipoyl dehydrogenase: lpdA (OG579_16610).
7) Succinyl-CoA <=> Succinate. ATP + Succinate + CoA <=> ADP + Orthophosphate + Succinyl-CoA (R00405, EC 6.2.1.5). Catalysed by succinyl-CoA synthetase alpha subunit: sucD (OG579_19565); succinyl-CoA synthetase beta subunit: sucC (OG579_19560).
8) Succinate <=> Fumarate. Quinone + Succinate <=> Hydroquinone + Fumarate (R02164, EC 1.3.5.1). Catalysed by succinate dehydrogenase flavoprotein subunit: sdhA (OG579_21250); succinate dehydrogenase iron-sulfur subunit: OG579_21245; succinate dehydrogenase cytochrome b subunit: sdhC (OG579_21260); succinate dehydrogenase membrane anchor subunit: OG579_21255.
9) Fumarate <=> (S)-Malate. (S)-Malate <=> Fumarate + H2O (R01082, EC 4.2.1.2). Catalysed by fumarate hydratase, class II: OG579_20825.
10) (S)-Malate => Oxaloacetate. (S)-Malate + Quinone <=> Oxaloacetate + Hydroquinone (R00361, EC 1.1.5.4). Catalysed by malate dehydrogenase (quinone): mqo (OG579_00840).

[Pyruvate oxidation, pyruvate => acetyl-CoA (module M00307, complete in this genome)]
1) Pyruvate + Thiamin diphosphate => 2-(alpha-Hydroxyethyl)thiamine diphosphate. Pyruvate + Thiamin diphosphate <=> 2-(alpha-Hydroxyethyl)thiamine diphosphate + CO2 (R00014, EC 1.2.4.1). Catalysed by pyruvate dehydrogenase E1 component: aceE (OG579_04800), OG579_14725.
2) 2-(alpha-Hydroxyethyl)thiamine diphosphate + Enzyme N6-(lipoyl)lysine <=> [Dihydrolipoyllysine-residue acetyltransferase] S-acetyldihydrolipoyllysine + Thiamin diphosphate (R03270, EC 1.2.4.1). Catalysed by pyruvate dehydrogenase E1 component: aceE, OG579_14725.
3) [Dihydrolipoyllysine-residue acetyltransferase] S-acetyldihydrolipoyllysine <=> Acetyl-CoA + Enzyme N6-(dihydrolipoyl)lysine. Acetyl-CoA + Enzyme N6-(dihydrolipoyl)lysine <=> CoA + [Dihydrolipoyllysine-residue acetyltransferase] S-acetyldihydrolipoyllysine (R02569, EC 2.3.1.12). Catalysed by pyruvate dehydrogenase E2 component (dihydrolipoyllysine-residue acetyltransferase): sucB (OG579_04580).
  Alternative to steps 1-3: Pyruvate => Acetyl-CoA. Pyruvate + CoA + NAD+ <=> Acetyl-CoA + CO2 + NADH + H+ (R00209, EC 1.2.1.104). Catalysed by pyruvate dehydrogenase E1 component: aceE, OG579_14725; dihydrolipoyl dehydrogenase: lpdA; pyruvate dehydrogenase E2 component (dihydrolipoyllysine-residue acetyltransferase): sucB.
4) Enzyme N6-(dihydrolipoyl)lysine <=> Enzyme N6-(lipoyl)lysine. Reaction R07618 (lpdA), as in step 6 of module M00009.

[Further reactions]
  Oxaloacetate => Phosphoenolpyruvate. GTP + Oxaloacetate <=> GDP + Phosphoenolpyruvate + CO2 (R00431, EC 4.1.1.32). Catalysed by phosphoenolpyruvate carboxykinase (GTP): OG579_10880.
  Oxaloacetate => Phosphoenolpyruvate. ITP + Oxaloacetate <=> IDP + Phosphoenolpyruvate + CO2 (R00726, EC 4.1.1.32). Catalysed by phosphoenolpyruvate carboxykinase (GTP): OG579_10880.
  Pyruvate => Oxaloacetate. ATP + Pyruvate + HCO3- <=> ADP + Orthophosphate + Oxaloacetate (R00344, EC 6.4.1.1). Catalysed by pyruvate carboxylase: OG579_15320, OG579_10435.

[Modules complete in this genome]
  Citrate cycle, first carbon oxidation, oxaloacetate => 2-oxoglutarate (M00010)
  Citrate cycle, second carbon oxidation, 2-oxoglutarate => oxaloacetate (M00011)
  Gluconeogenesis, oxaloacetate => fructose-6P (M00003)
  Citrate cycle (TCA cycle, Krebs cycle) (M00009)
  Pyruvate oxidation, pyruvate => acetyl-CoA (M00307)
